GMP biosynthesis in Arenibacter nanhaiticus

Class: Purine metabolism. Proteins placed by automatic annotation (unreviewed entries).

Sub-pathway: GMP from XMP (L-Gln route)
Step 1 of 1: GMP synthase (glutamine-hydrolyzing) (EC 6.3.5.2). Genes: guaA (SAMN04487911_102112, A0A1M6B9L1)
  XMP + L-glutamine + ATP + H2O = GMP + L-glutamate + AMP + diphosphate + 2 H(+) [RHEA:11680]
